EMBL GEMs Crenobacter luteus CN10: Glycine, serine, alanine, and threonine metabolism
Organism: Crenobacter luteus CN10
4 reactions and 4 genes.
The model file names no subsystems; reactions are grouped by the subsystem or pathway that their identifiers have in BiGG, VMH, KEGG or MetaCyc, so a group may be only a fragment of its pathway.

- L-2-Amino-3-oxobutanoate + CoA => Acetyl-CoA + Glycine in the cytosol. Glycine C acetyltransferase  irreversible (EC 2.3.1.37), encoded by WP_066612333.1.
- L-Homoserine + NAD+ <=> L-Aspartate 4-semialdehyde + H+ + NADH in the cytosol. HSDx (EC 1.1.1.3), encoded by WP_066613421.1.
- L-Allo-threonine => Acetaldehyde + Glycine in the cytosol. L-allo-Threonine Aldolase (EC 4.1.2.5), encoded by WP_066610148.1 or WP_066611770.1.
- L-Threonine => Acetaldehyde + Glycine in the cytosol. Threonine aldolase (EC 4.1.2.5), encoded by WP_066610148.1 or WP_066611770.1.

Genes: WP_066612333.1, WP_066613421.1, WP_066610148.1, WP_066611770.1